Organism: Vaccinium macrocarpon
Source: MapMan bin assignment (PLAZA 5.0)

Factor (1):
vmacro01957

Factor (4):
vmacro06010 vmacro06201 vmacro13128 vmacro20665

Modulator (1):
vmacro15908

Modulator (1):
vmacro14903

H3 reader (3):
vmacro06501, vmacro10183, vmacro18823

H3 demethylase (1):
vmacro10612

MapMan bin: Chromatin organisation > post-translational histone modification > histone lysine methylation > class-I histone methyltransferase activities > PRC2 histone methylation complex > associated protein factors
Identifier: 12.3.3.2.1.2
Parent bin: Chromatin organisation > post-translational histone modification > histone lysine methylation > class-I histone methyltransferase activities > PRC2 histone methylation complex
Child terms with annotated genes: Chromatin organisation > post-translational histone modification > histone lysine methylation > class-I histone methyltransferase activities > PRC2 histone methylation complex > associated protein factors > PRC2-recruiting factor (TRB) (1); Chromatin organisation > post-translational histone modification > histone lysine methylation > class-I histone methyltransferase activities > PRC2 histone methylation complex > associated protein factors > PRC2-VRN-interacting factor (VIN3/VEL) (4); Chromatin organisation > post-translational histone modification > histone lysine methylation > class-I histone methyltransferase activities > PRC2 histone methylation complex > associated protein factors > chromatin-silencing modulator (BLI) (1); Chromatin organisation > post-translational histone modification > histone lysine methylation > class-I histone methyltransferase activities > PRC2 histone methylation complex > associated protein factors > chromatin-silencing modulator (ALP1) (1); Chromatin organisation > post-translational histone modification > histone lysine methylation > class-I histone methyltransferase activities > PRC2 histone methylation complex > associated protein factors > histone H3 methylation reader (PWO) (3); Chromatin organisation > post-translational histone modification > histone lysine methylation > class-I histone methyltransferase activities > PRC2 histone methylation complex > associated protein factors > histone H3 demethylase (ICU11/CP) (1)
